Organism: Rattus norvegicus (translated from human by orthology)

Regulation collected from pathway and interaction resources:
- A6KCA8 activates (majority of sources) or inhibits [this gene product] [CancerCellMap, CellCall, CellTalkDB, Cui2007, EMBRACE, Fantom5, Kirouac2010, NetPath, SIGNOR, STRING, Wang, connectomeDB2020, iTALK; PMID 10557084, 24032637, 15578921, 16936075, 22944199]
- Wnt3a activates [this gene product] [CancerCellMap, CellCall, CellTalkDB, EMBRACE, Fantom5, HPRD, MPPI, NetPath, Ramilowski2015, SIGNOR, SPIKE, STRING, Wang, connectomeDB2020, iTALK; PMID 10557084, 10601008, 21078818, 11029007]
- Wnt10b activates [this gene product] [SIGNOR, Wang; PMID 12055200, 19008118]
- Wnt6 activates [this gene product] [CA1, Cui2007, Kirouac2010, Wang; PMID 12857724, 8717036]
- A0A0G2JZF4 activates [this gene product] [CancerCellMap, CellCall, CellTalkDB, Fantom5, HPRD, Kirouac2010, NetPath, Ramilowski2015, SPIKE, STRING, Wang, connectomeDB2020, iTALK; PMID 10557084]
- A6HJT1 activates [this gene product] [CancerCellMap, CellCall, CellTalkDB, EMBRACE, Fantom5, HPRD, Kirouac2010, NetPath, Ramilowski2015, SPIKE, STRING, Wang, connectomeDB2020, iTALK; PMID 10557084]
- A6IB96 activates [this gene product] [CellCall, Kirouac2010, Wang, connectomeDB2020; PMID 28733458]
- A6ID98 acts on [this gene product] [Cellinker, EMBRACE, Fantom5, Ramilowski2015, connectomeDB2020, iTALK, talklr; PMID 19188438]
- A6JVW3 activates [this gene product] [CellCall, Kirouac2010, Wang, connectomeDB2020; PMID 28733458]
- Arrb1 activates [this gene product] [CA1, Cui2007, Wang; PMID 11742073]
- Lrp1 activates [this gene product] [CancerCellMap, Cui2007, NetPath, Wang; PMID 14739301]
- Macrod1 activates [this gene product] [CA1, Cui2007, Wang; PMID 12857724]
- Wnt4 activates [this gene product] [CellCall, CellTalkDB, Kirouac2010, Wang; PMID 32103204]
- Wnt5a activates [this gene product] [CellCall, CellChatDB, CellPhoneDB, CellTalkDB, EMBRACE, Fantom5, HPRD, Kirouac2010, MPPI, Ramilowski2015, SPIKE, Wang, connectomeDB2020, iTALK; PMID 10557084]
- Wnt7b activates [this gene product] [CellCall, CellTalkDB, EMBRACE, Fantom5, HPMR, NetPath, Ramilowski2015, SIGNOR, STRING, Wang, connectomeDB2020, iTALK; PMID 15923619]
- Signalling regulators without a cited paper, each activates [this gene product]: A0A8I6GCP2, Gsk3a, Gsk3b, Wnt2b [Wang]; A6HJT0, A6IE62, A6J2U6, Wnt8b, Wnt9a [Kirouac2010, Wang]; A6I6F2, Wnt5b [CellCall, CellChatDB, Kirouac2010, Wang]; A6J6R2, A6JRM7 [CellChatDB-cofactors]; Ryk [CellChatDB-cofactors, Cui2007, Wang]
- Signalling regulators without a cited paper, each inhibits [this gene product]: A6IW39, D4AAV5 [Cui2007, Wang]; A6JHB1, Sfrp2, Sfrp4, Wif1 [Wang]; Znrf3 [KEGG-MEDICUS]
- Ctnnb1 represses transcription of [this gene product] [TFactS; PMID 15473860]
- Binding partners, no direction known: Axin1 [ACSN, Wang; PMID 10428961, 8666229]; Dlg4 [HPRD, SPIKE; PMID 12067714]; Lrp6 [CancerCellMap, Cui2007, NetPath, SPIKE, Wang; PMID 14739301]

Target: Fzd1
Identifier: A0A8I6ACQ8